Pavir.7NG148900 targets (part 13 of 14)
Panicum virgatum, PlantRegMap

Genes with the motif in their promoter, continued:
Pavir.1KG007200, Pavir.7NG301800, Pavir.9KG296800, Pavir.7NG181800, Pavir.5KG040700, Pavir.J434500, Pavir.5KG723400, Pavir.2NG064500, Pavir.2KG349100, Pavir.4KG347100, Pavir.6KG064800, Pavir.4KG310200, Pavir.1KG281100, Pavir.9NG343000, Pavir.2KG402800, Pavir.9KG592600, Pavir.6KG149700, Pavir.9NG488400, Pavir.4NG169400, Pavir.2NG003100, Pavir.3KG092400, Pavir.1KG313100, Pavir.2NG142600, Pavir.9NG171400, Pavir.9KG135900,
Pavir.3NG282300, Pavir.6KG196400, Pavir.J703700, Pavir.5KG329700, Pavir.9NG028100, Pavir.3KG538200, Pavir.3KG128500, Pavir.9KG140300, Pavir.J581200, Pavir.4KG061500, Pavir.3KG177500, Pavir.2NG391600, Pavir.9NG658900, Pavir.9NG418800, Pavir.2KG541700, Pavir.3NG255500, Pavir.7NG441800, Pavir.6KG029100, Pavir.2NG482100, Pavir.2KG145400, Pavir.6KG286400, Pavir.4KG301800, Pavir.1NG007500, Pavir.J392000, Pavir.5NG261200,
Pavir.4KG385400, Pavir.9NG362400, Pavir.1NG005500, Pavir.5NG405600, Pavir.2KG335000, Pavir.8NG249600, Pavir.3KG522200, Pavir.2NG630100, Pavir.5KG145400, Pavir.7KG140500, Pavir.3KG028300, Pavir.5NG044000, Pavir.8NG053100, Pavir.4KG138100, Pavir.3KG393700, Pavir.9KG049700, Pavir.8KG278100, Pavir.9NG635600, Pavir.8NG272200, Pavir.2NG165700, Pavir.2NG241000, Pavir.6NG255300, Pavir.6NG270500, Pavir.1KG243700, Pavir.5KG168100,
Pavir.4KG248200, Pavir.9NG442600, Pavir.9NG243200, Pavir.9KG541700, Pavir.1NG368700, Pavir.8KG052800, Pavir.4NG147800, Pavir.9NG110400, Pavir.3KG230600, Pavir.J645100, Pavir.J712400, Pavir.3KG169400, Pavir.3KG132500, Pavir.J269000, Pavir.8KG113000, Pavir.8NG232700, Pavir.9NG426100, Pavir.8NG067900, Pavir.7NG307600, Pavir.3NG076500, Pavir.3KG293200, Pavir.9KG251400, Pavir.6NG297300, Pavir.7NG064300, Pavir.2NG418400,
Pavir.5NG273100, Pavir.7NG265900, Pavir.1KG277700, Pavir.J296800, Pavir.J404700, Pavir.1KG048300, Pavir.6KG202400, Pavir.7KG258400, Pavir.J773000, Pavir.8NG046100, Pavir.9KG397500, Pavir.5NG481600, Pavir.J708400, Pavir.2KG075900, Pavir.4KG071300, Pavir.9NG244700, Pavir.4KG139900, Pavir.9NG547400, Pavir.8NG281700, Pavir.9NG391000, Pavir.3NG296000, Pavir.7NG425200, Pavir.5NG558500, Pavir.5KG605700, Pavir.3NG135300,
Pavir.6NG123100, Pavir.3NG162300, Pavir.6NG328300, Pavir.9KG075600, Pavir.6KG097700, Pavir.6KG173900, Pavir.4NG271100, Pavir.3NG175500, Pavir.J213500, Pavir.9KG266500, Pavir.7KG122200, Pavir.8KG254400, Pavir.2KG420600, Pavir.J377300, Pavir.5KG322900, Pavir.9NG035000, Pavir.8KG233800, Pavir.7NG134400, Pavir.7KG369900, Pavir.J660500, Pavir.2NG246300, Pavir.4KG312000, Pavir.6NG326800, Pavir.4KG232000, Pavir.2KG112600,
Pavir.4NG106200, Pavir.2KG139200, Pavir.9NG660200, Pavir.3KG061400, Pavir.9KG013500, Pavir.J204100, Pavir.3KG505900, Pavir.3NG190000, Pavir.3NG189600, Pavir.4KG128800, Pavir.6KG394400, Pavir.4NG062200, Pavir.9KG181300, Pavir.5NG029700, Pavir.4NG187300, Pavir.1KG488500, Pavir.2KG298800, Pavir.7KG269800, Pavir.5KG734600, Pavir.9NG062200, Pavir.9KG203400, Pavir.3KG017300, Pavir.6NG269800, Pavir.9NG288200, Pavir.2KG026400,
Pavir.4KG320600, Pavir.1NG377600, Pavir.8KG364300, Pavir.2KG488400, Pavir.5NG329600, Pavir.1KG001800, Pavir.1KG260900, Pavir.1NG557400, Pavir.9KG016200, Pavir.3KG150600, Pavir.9NG064600, Pavir.1KG528600, Pavir.1NG323400, Pavir.6KG212100, Pavir.1KG456800, Pavir.8KG087700, Pavir.6NG281200, Pavir.2KG343100, Pavir.9NG789500, Pavir.2KG219900, Pavir.9KG393200, Pavir.1NG424400, Pavir.4KG053900, Pavir.3KG487700, Pavir.1NG424000,
Pavir.7KG125000, Pavir.3KG221400, Pavir.3KG042500, Pavir.9KG157400, Pavir.4NG282500, Pavir.8NG045700, Pavir.2NG475600, Pavir.5NG354500, Pavir.J261700, Pavir.5NG585500, Pavir.3KG347700, Pavir.3NG242300, Pavir.3NG112600, Pavir.9KG366100, Pavir.9KG583100, Pavir.2NG207400, Pavir.1KG474000, Pavir.J411700, Pavir.8KG258300, Pavir.3KG512400, Pavir.3NG248400, Pavir.3KG170600, Pavir.2NG480400, Pavir.7KG200200, Pavir.8KG352000,
Pavir.1NG111600, Pavir.7KG049900, Pavir.9KG103700, Pavir.6KG146600, Pavir.9NG439900, Pavir.5KG326200, Pavir.9NG151200, Pavir.7KG416900, Pavir.8NG227300, Pavir.8KG380500, Pavir.3KG490500, Pavir.1NG388600, Pavir.3KG120900, Pavir.3NG037700, Pavir.5KG315500, Pavir.J218600, Pavir.9NG309400, Pavir.6KG321300, Pavir.2KG594300, Pavir.5KG393500, Pavir.1KG220800, Pavir.5KG090100, Pavir.7KG285800, Pavir.J710900, Pavir.9NG640300,
Pavir.3NG215700, Pavir.9NG033600, Pavir.9KG254800, Pavir.J179900, Pavir.6KG132100, Pavir.2NG457900, Pavir.2NG593700, Pavir.1NG095900, Pavir.J338200, Pavir.2NG536400, Pavir.7KG246400, Pavir.9NG793300, Pavir.5KG371600, Pavir.9NG247400, Pavir.3KG258300, Pavir.6KG374800, Pavir.6KG187100, Pavir.2NG525100, Pavir.3NG258300, Pavir.J158500, Pavir.2KG232500, Pavir.5KG114200, Pavir.9KG618000, Pavir.4NG144100, Pavir.J310900,
Pavir.1NG439300, Pavir.1NG104200, Pavir.5NG166300, Pavir.9NG571200, Pavir.6NG189000, Pavir.6NG200700, Pavir.4KG333800, Pavir.6NG318800, Pavir.J779000, Pavir.1KG252900, Pavir.4KG276300, Pavir.2KG278200, Pavir.9KG515200, Pavir.5KG497600, Pavir.6NG164500, Pavir.3NG051600, Pavir.5KG106800, Pavir.J280900, Pavir.5KG030400, Pavir.3KG260000, Pavir.9NG146100, Pavir.J348200, Pavir.9NG813400, Pavir.8NG089700, Pavir.2NG482500,
Pavir.1KG365800, Pavir.4KG351600, Pavir.9NG138600, Pavir.6KG306000, Pavir.1KG290100, Pavir.3KG141800, Pavir.5KG569300, Pavir.2KG443400, Pavir.1NG511800, Pavir.1NG288400, Pavir.7KG376400, Pavir.1NG021800, Pavir.3NG311100, Pavir.3KG142900, Pavir.5KG645000, Pavir.5KG030900, Pavir.9NG712100, Pavir.8KG201100, Pavir.4KG054200, Pavir.2KG428700, Pavir.3KG082700, Pavir.2KG404900, Pavir.9KG428800, Pavir.8NG101300, Pavir.3KG452500,
Pavir.5KG214700, Pavir.2NG412700, Pavir.8KG107200, Pavir.6NG318900, Pavir.3KG406800, Pavir.5NG266700, Pavir.4NG149300, Pavir.J355300, Pavir.J581600, Pavir.5KG593800, Pavir.1NG560100, Pavir.3KG562200, Pavir.9KG192000, Pavir.6NG147400, Pavir.J176200, Pavir.5KG033800, Pavir.1KG489800, Pavir.9NG636800, Pavir.4KG020700, Pavir.9KG192200, Pavir.9NG631000, Pavir.5NG459800, Pavir.5NG396200, Pavir.3NG242500, Pavir.9NG791900,
Pavir.3NG238300, Pavir.8KG216700, Pavir.8KG120500, Pavir.J603900, Pavir.7NG212200, Pavir.J231200, Pavir.1KG274900, Pavir.3KG124100, Pavir.4KG337400, Pavir.5NG239400, Pavir.9NG471200, Pavir.5NG461900, Pavir.6NG225900, Pavir.2NG065300, Pavir.8NG284500, Pavir.9KG233100, Pavir.7KG195100, Pavir.2NG635800, Pavir.5KG499800, Pavir.9KG511000, Pavir.1KG005800, Pavir.1KG138600, Pavir.J049400, Pavir.8KG385000, Pavir.2KG333500,
Pavir.9NG078600, Pavir.1NG385400, Pavir.4KG344600, Pavir.1KG150800, Pavir.1NG135500, Pavir.8KG363100, Pavir.9KG055400, Pavir.5KG384200, Pavir.5KG752100, Pavir.6KG165000, Pavir.2KG335100, Pavir.1KG145100, Pavir.6KG284200, Pavir.9KG040800, Pavir.9NG016100, Pavir.7NG429200, Pavir.6NG269600, Pavir.8NG314500, Pavir.1NG514700, Pavir.7NG079500, Pavir.3KG530200, Pavir.5KG030300, Pavir.4NG101500, Pavir.5NG624500, Pavir.8NG273000,
Pavir.9KG093500, Pavir.2KG182300, Pavir.9NG254400, Pavir.8KG028700, Pavir.5NG458600, Pavir.1KG474100, Pavir.1KG512000, Pavir.9NG335300, Pavir.7KG060800, Pavir.7NG229000, Pavir.7NG225800, Pavir.2NG103800, Pavir.9NG509700, Pavir.3NG230500, Pavir.9KG251300, Pavir.5NG491000, Pavir.7KG393100, Pavir.8NG207800, Pavir.5KG007800, Pavir.6KG222200, Pavir.5KG706500, Pavir.5NG047300, Pavir.5KG186600, Pavir.9NG525100, Pavir.2KG012800,
Pavir.3NG076100, Pavir.6NG061900, Pavir.1KG063700, Pavir.7KG004400, Pavir.6NG157100, Pavir.9KG277100, Pavir.3KG542300, Pavir.6NG024000, Pavir.5KG710300, Pavir.9NG289800, Pavir.7KG290800, Pavir.2KG409000, Pavir.9NG083900, Pavir.1KG227500, Pavir.5NG193900, Pavir.9KG520700, Pavir.4NG277900, Pavir.9KG038300, Pavir.7KG093400, Pavir.3KG358900, Pavir.J336200, Pavir.1NG144900, Pavir.1NG000300, Pavir.7KG020500, Pavir.1KG438600,
Pavir.7KG432800, Pavir.5NG018800, Pavir.2KG487300, Pavir.9KG624500, Pavir.5NG149300, Pavir.3NG176300, Pavir.5KG507200, Pavir.5KG704700, Pavir.2NG125500, Pavir.4KG110900, Pavir.2NG389500, Pavir.3NG131100, Pavir.7KG103600, Pavir.9KG025000, Pavir.9KG296900, Pavir.2KG302100, Pavir.J603400, Pavir.4NG287500, Pavir.8NG191200, Pavir.5KG129600, Pavir.6NG014500, Pavir.4KG329400, Pavir.8KG213500, Pavir.2NG358600, Pavir.1KG317200,
Pavir.5NG140400, Pavir.3KG369500, Pavir.9NG632000, Pavir.5KG538800, Pavir.9KG182300, Pavir.9KG079700, Pavir.9KG099200, Pavir.3KG003600, Pavir.1KG088400, Pavir.2KG551500, Pavir.3KG445800, Pavir.J287800, Pavir.4KG397300, Pavir.6KG020000, Pavir.5KG051600, Pavir.2NG632200, Pavir.9KG361300, Pavir.5KG461900, Pavir.2KG043000, Pavir.9KG113800, Pavir.8NG237200, Pavir.3KG566400, Pavir.6NG193100, Pavir.1KG424900, Pavir.6NG331000,
Pavir.3KG471800, Pavir.3KG403800, Pavir.2NG579700, Pavir.3NG052700, Pavir.1NG183500, Pavir.4NG102700, Pavir.J266800, Pavir.5KG068900, Pavir.3NG299400, Pavir.8NG340100, Pavir.6NG304300, Pavir.9KG094600, Pavir.3NG006500, Pavir.3KG448300, Pavir.2NG648200, Pavir.3NG072100, Pavir.5KG281200, Pavir.1KG037300, Pavir.7KG161100, Pavir.9KG644300, Pavir.3KG045000, Pavir.5NG648700, Pavir.9KG641600, Pavir.7NG099400, Pavir.9NG823800,
Pavir.7KG045900, Pavir.4NG302300, Pavir.8NG150800, Pavir.1KG382300, Pavir.3NG223900, Pavir.4KG022800, Pavir.4NG336800, Pavir.4KG016000, Pavir.J072600, Pavir.9KG604000, Pavir.2KG445400, Pavir.J577100, Pavir.2NG426500, Pavir.5KG323200, Pavir.9KG097100, Pavir.9NG679000, Pavir.2KG172400, Pavir.5NG390300, Pavir.2NG602500, Pavir.3KG139700, Pavir.7NG388500, Pavir.9NG593700, Pavir.5NG101600, Pavir.1KG029300, Pavir.J335800,
Pavir.1KG421400, Pavir.3NG056900, Pavir.9KG462700, Pavir.5KG442000, Pavir.1KG139600, Pavir.J291700, Pavir.8KG204400, Pavir.4NG237700, Pavir.9KG540800, Pavir.6NG338400, Pavir.3NG190300, Pavir.3NG102500, Pavir.5KG534500, Pavir.2NG205400, Pavir.9KG576200, Pavir.9NG133500, Pavir.7NG189000, Pavir.4KG369900, Pavir.6NG281700, Pavir.5NG156300, Pavir.8NG178900, Pavir.2KG367500, Pavir.J008200, Pavir.5KG423100, Pavir.J504200,
Pavir.6KG259700, Pavir.3NG253500, Pavir.6NG137500, Pavir.4NG181200, Pavir.3NG048300, Pavir.6KG046100, Pavir.9KG158900, Pavir.9KG527600, Pavir.2NG567000, Pavir.9KG147800, Pavir.2NG447700, Pavir.5KG032900, Pavir.4NG158000, Pavir.9NG214100, Pavir.1KG547800, Pavir.2KG174500, Pavir.7NG080700, Pavir.2KG596500, Pavir.2KG164200, Pavir.5NG243300, Pavir.5KG134900, Pavir.6NG100200, Pavir.9NG148700, Pavir.3KG179500, Pavir.5NG501600,
Pavir.1NG037500, Pavir.5NG034100, Pavir.9KG289500, Pavir.8KG104500, Pavir.5KG356000, Pavir.3KG074000, Pavir.3KG464800, Pavir.5NG564900, Pavir.5NG203100, Pavir.9KG225400, Pavir.2NG172700, Pavir.7KG084700, Pavir.5NG563900, Pavir.8KG358100, Pavir.5KG628600, Pavir.4NG245200, Pavir.3NG019300, Pavir.5KG126900, Pavir.J783600, Pavir.5NG092900, Pavir.J545300, Pavir.6NG341700, Pavir.8NG175300, Pavir.9NG372800, Pavir.6KG064600,
Pavir.9NG729900, Pavir.1NG350200, Pavir.7NG324500, Pavir.3NG059000, Pavir.5NG427900, Pavir.3NG321200, Pavir.9KG106700, Pavir.1NG523300, Pavir.5KG623200, Pavir.2KG054100, Pavir.1KG019400, Pavir.9NG614700, Pavir.5KG543300, Pavir.2NG591800, Pavir.1KG036400, Pavir.5KG486200, Pavir.3KG164800, Pavir.5KG188800, Pavir.4NG187700, Pavir.J633600, Pavir.J688700, Pavir.6KG040200, Pavir.3KG290800, Pavir.9NG597300, Pavir.8KG321800,
Pavir.1NG061400, Pavir.2KG040200, Pavir.3KG019700, Pavir.9NG570800, Pavir.3KG084000, Pavir.6NG006200, Pavir.J146300, Pavir.2KG506500, Pavir.5NG511200, Pavir.7NG381700, Pavir.5KG739800, Pavir.6KG007700, Pavir.3NG287700, Pavir.5NG126000, Pavir.2KG202800, Pavir.5NG591000, Pavir.1KG170400, Pavir.2KG121100, Pavir.8NG331900, Pavir.9NG651700, Pavir.5KG189200, Pavir.4KG133700, Pavir.9NG194400, Pavir.3KG099000, Pavir.9KG474300,
Pavir.5NG153600, Pavir.J118000, Pavir.1KG144600, Pavir.4KG383700, Pavir.3KG216300, Pavir.8KG391000, Pavir.7KG087600, Pavir.8NG209600, Pavir.5NG118000, Pavir.1NG291700, Pavir.2NG114200, Pavir.7KG352800, Pavir.J191600, Pavir.8KG070400, Pavir.8NG018800, Pavir.7KG182600, Pavir.4NG270200, Pavir.9NG227800, Pavir.3NG112900, Pavir.5NG192300, Pavir.9KG469100, Pavir.9KG433100, Pavir.2KG121200, Pavir.8KG106200, Pavir.3KG010400,
Pavir.8KG355600, Pavir.J201100, Pavir.6KG236800, Pavir.2KG139900, Pavir.7NG120500, Pavir.6KG380500, Pavir.8NG151200, Pavir.8KG283900, Pavir.1KG050900, Pavir.1NG156800, Pavir.9KG001500, Pavir.9NG577100, Pavir.4KG279500, Pavir.4NG026800, Pavir.4NG107600, Pavir.7KG314400, Pavir.4NG153500, Pavir.9NG682200, Pavir.3KG182300, Pavir.5NG072500, Pavir.9KG267100, Pavir.3KG031200, Pavir.6NG280700, Pavir.6KG012800, Pavir.6NG306600,
Pavir.J188900, Pavir.7KG232200, Pavir.3KG222300, Pavir.5NG481300, Pavir.8KG045200, Pavir.3NG127300, Pavir.3NG273900, Pavir.J778100, Pavir.5NG246300, Pavir.6KG305300, Pavir.6KG193400, Pavir.9NG836600, Pavir.7KG331400, Pavir.5KG190000, Pavir.1KG126900, Pavir.7NG003800, Pavir.9NG036600, Pavir.7NG342300, Pavir.7NG362600, Pavir.7NG387600, Pavir.6NG236300, Pavir.9KG300300, Pavir.5KG394000, Pavir.2KG148500, Pavir.8KG192600,
Pavir.6NG202300, Pavir.7NG052700, Pavir.4NG080200, Pavir.J104900, Pavir.J213800, Pavir.7NG337800, Pavir.6NG344100, Pavir.7KG228600, Pavir.5KG484700, Pavir.4KG000900, Pavir.5KG051000, Pavir.3KG459300, Pavir.9KG484100, Pavir.8KG332300, Pavir.6KG404000, Pavir.8KG352600, Pavir.J132300, Pavir.J003400, Pavir.8KG066800, Pavir.1KG116000, Pavir.9KG652200, Pavir.1KG473600, Pavir.5NG524400, Pavir.2NG542900, Pavir.2KG320900,
Pavir.1KG036200, Pavir.5NG091500, Pavir.1KG103500, Pavir.8KG342200, Pavir.3KG271100, Pavir.7NG321500, Pavir.J579600, Pavir.5NG394800, Pavir.5NG503900, Pavir.9NG056500, Pavir.6KG036600, Pavir.9KG042500, Pavir.4NG054300, Pavir.4KG370300, Pavir.5NG591300, Pavir.2NG239300, Pavir.7KG178900, Pavir.9NG547200, Pavir.9NG254700, Pavir.5NG116800, Pavir.J649000, Pavir.9NG245200, Pavir.5KG114600, Pavir.3KG460300, Pavir.7KG000400,
Pavir.4NG276000, Pavir.1NG535300, Pavir.J146700, Pavir.9KG431300, Pavir.9KG450100, Pavir.1NG547300, Pavir.3KG140600, Pavir.7NG030800, Pavir.5KG329400, Pavir.4NG192300, Pavir.9KG192300, Pavir.1NG381800, Pavir.8KG018700, Pavir.5KG257100, Pavir.8NG140900, Pavir.9KG373500, Pavir.5NG142100, Pavir.J276900, Pavir.1NG292300, Pavir.7KG391800, Pavir.5KG560000, Pavir.5NG110600, Pavir.5NG538700, Pavir.7KG110000, Pavir.3KG039400,
Pavir.7NG216100, Pavir.6NG219100, Pavir.9NG074300, Pavir.5KG087000, Pavir.5NG484700, Pavir.7KG174100, Pavir.2KG559000, Pavir.3NG059200, Pavir.3KG311700, Pavir.2NG547700, Pavir.1NG468800, Pavir.5KG266200, Pavir.J640800, Pavir.6NG340200, Pavir.7NG116400, Pavir.5KG312700, Pavir.2NG616000, Pavir.1KG023900, Pavir.5KG393400, Pavir.J080800, Pavir.2NG100500, Pavir.9NG432000, Pavir.8NG117800, Pavir.5NG221400, Pavir.9KG207200,
Pavir.4KG298100, Pavir.J233300, Pavir.6KG389200, Pavir.2KG229300, Pavir.8NG093200, Pavir.5KG256000, Pavir.7KG274900, Pavir.5KG635000, Pavir.3NG305700, Pavir.6KG265100, Pavir.9NG659200, Pavir.3KG424400, Pavir.5NG255800, Pavir.3KG120100, Pavir.9NG532300, Pavir.4KG335700, Pavir.9NG849500, Pavir.9NG447800, Pavir.7KG284800, Pavir.6KG253400, Pavir.7NG215300, Pavir.5KG179800, Pavir.9NG532600, Pavir.4KG105600, Pavir.3KG288600,
Pavir.3KG109000, Pavir.7KG003400, Pavir.7KG332000, Pavir.2NG117400, Pavir.4KG349500, Pavir.9NG164000, Pavir.5NG561600, Pavir.8KG389300, Pavir.8NG176100, Pavir.2KG368900, Pavir.5NG277100, Pavir.8NG188500, Pavir.5NG179800, Pavir.9KG478300, Pavir.6KG210400, Pavir.9NG027800, Pavir.6NG131800, Pavir.9NG114200, Pavir.4NG274400, Pavir.6NG302400, Pavir.2NG498700, Pavir.1KG152700, Pavir.8KG188400, Pavir.4NG143400, Pavir.9NG032700,
Pavir.6NG282400, Pavir.5NG002000, Pavir.7KG124300, Pavir.8KG012600, Pavir.1KG070300, Pavir.8NG275900, Pavir.4KG383400, Pavir.1KG013500, Pavir.7NG326600, Pavir.7NG059400, Pavir.9KG097800, Pavir.5KG287100, Pavir.5KG172800, Pavir.5KG169300, Pavir.5NG408600, Pavir.1NG318700, Pavir.3KG464500, Pavir.6NG283000, Pavir.1NG144700, Pavir.4NG333000, Pavir.5KG608800, Pavir.5NG140600, Pavir.5KG362300, Pavir.1NG111200, Pavir.8KG015600,
Pavir.8NG125900, Pavir.1NG408700, Pavir.8NG308100, Pavir.J779300, Pavir.1NG100000, Pavir.4NG000800, Pavir.4KG040700, Pavir.2NG118600, Pavir.5NG364700, Pavir.3NG079500, Pavir.5KG522800, Pavir.2NG349600, Pavir.5KG344500, Pavir.6NG023900, Pavir.3NG214000, Pavir.9NG693800, Pavir.4NG034100, Pavir.2KG453900, Pavir.J350500, Pavir.5KG682100, Pavir.2KG020500, Pavir.5KG607100, Pavir.1KG295000, Pavir.J094400, Pavir.5KG081700,
Pavir.4NG077800, Pavir.2KG044100, Pavir.7NG220900, Pavir.5KG628900, Pavir.7NG041600, Pavir.2NG004000, Pavir.1NG053700, Pavir.3NG213100, Pavir.2NG417700, Pavir.J229800, Pavir.J126000, Pavir.5NG324600, Pavir.6KG228500, Pavir.J525400, Pavir.J566700, Pavir.4NG267400, Pavir.9KG124700, Pavir.2NG204400, Pavir.J568100, Pavir.9NG515600, Pavir.4KG225100, Pavir.1KG029600, Pavir.5KG706900, Pavir.2KG029800, Pavir.2NG540100,
Pavir.8NG096700, Pavir.1NG262600, Pavir.5NG424900, Pavir.1NG303900, Pavir.8NG316200, Pavir.4NG066200, Pavir.J154000, Pavir.8KG170000, Pavir.7NG320100, Pavir.5NG520000, Pavir.7NG185000, Pavir.5NG396700, Pavir.9KG135100, Pavir.1KG464500, Pavir.1KG102800, Pavir.6NG138400, Pavir.1KG547000, Pavir.9NG633900, Pavir.1NG443500, Pavir.5NG267500, Pavir.2NG081900, Pavir.3KG097100, Pavir.8KG128000, Pavir.2NG217800, Pavir.2NG559700,
Pavir.6KG320700, Pavir.1NG515600, Pavir.2KG406800, Pavir.6NG328600, Pavir.8NG173100, Pavir.1NG508600, Pavir.1NG537800, Pavir.6NG339900, Pavir.2KG319000, Pavir.2KG197100, Pavir.7NG430000, Pavir.3NG070800, Pavir.9NG838400, Pavir.5NG493700, Pavir.5KG066500, Pavir.7KG143900, Pavir.9NG628800, Pavir.4NG037600, Pavir.9KG208300, Pavir.5KG178900, Pavir.9NG256100, Pavir.5NG206800, Pavir.3KG159900, Pavir.5NG628000, Pavir.5KG659100,
Pavir.7NG336800, Pavir.5NG229000, Pavir.5KG193300, Pavir.J373200, Pavir.3KG514800, Pavir.J231100, Pavir.4KG090200, Pavir.8NG195900, Pavir.2KG162800, Pavir.9NG749300, Pavir.5NG359300, Pavir.5KG663500, Pavir.6NG069300, Pavir.4KG363000, Pavir.8NG271400, Pavir.5NG344600, Pavir.7KG327600, Pavir.4KG240600, Pavir.1NG556600, Pavir.1KG168300, Pavir.1KG232800, Pavir.7KG433200, Pavir.2KG480200, Pavir.5KG147300, Pavir.1NG119000,
Pavir.6KG325800, Pavir.8KG250500, Pavir.6KG111300, Pavir.1NG121600, Pavir.2NG141400, Pavir.7NG247400, Pavir.8NG281900, Pavir.1KG482600, Pavir.3NG217200, Pavir.3KG480100, Pavir.2KG156800, Pavir.8NG030700, Pavir.3KG047300, Pavir.1KG128200, Pavir.7KG087400, Pavir.2NG397600, Pavir.J719300, Pavir.2NG011200, Pavir.5NG265500, Pavir.1KG389500, Pavir.5NG507200, Pavir.1NG002200, Pavir.9NG375200, Pavir.6KG310200, Pavir.4KG230500,
Pavir.1KG186200, Pavir.2NG435800, Pavir.7NG099600, Pavir.9NG222400, Pavir.3NG086500, Pavir.2KG501100, Pavir.9NG081800, Pavir.J745300, Pavir.5KG701900, Pavir.3NG186300, Pavir.2NG404300, Pavir.1NG185300, Pavir.1NG341700, Pavir.5KG413100, Pavir.9KG315300, Pavir.5KG141200, Pavir.2NG066900, Pavir.5KG553200, Pavir.4KG091300, Pavir.1KG398000, Pavir.4NG228400, Pavir.J561500, Pavir.3NG040500, Pavir.5KG414100, Pavir.1NG471500,
Pavir.5NG227500, Pavir.J174400, Pavir.9KG635700, Pavir.1KG008800, Pavir.3NG212200, Pavir.3NG199500, Pavir.2NG392500, Pavir.4KG204700, Pavir.5NG618200, Pavir.8NG070500, Pavir.4KG026800, Pavir.3KG523500, Pavir.7NG294000, Pavir.2KG276200, Pavir.5NG175600, Pavir.6KG103800, Pavir.3KG411300, Pavir.3NG280900, Pavir.5KG629800, Pavir.7NG216500, Pavir.2KG112100, Pavir.5KG155700, Pavir.8KG155800, Pavir.6KG326000, Pavir.5KG394700,
Pavir.9KG155100, Pavir.J330500, Pavir.7KG068600, Pavir.1KG407600, Pavir.6KG080800, Pavir.6KG244600, Pavir.5KG455900, Pavir.5KG154100, Pavir.9NG804800, Pavir.J443100, Pavir.6NG186800, Pavir.3KG484300, Pavir.8KG203500, Pavir.1NG211500, Pavir.J538000, Pavir.1NG524900, Pavir.5NG490700, Pavir.J406200, Pavir.2KG578200, Pavir.8NG057200, Pavir.2KG333800, Pavir.5NG457500, Pavir.6KG013100, Pavir.8NG043800, Pavir.9KG362500,
Pavir.9KG232400, Pavir.9KG440400, Pavir.7NG328000, Pavir.7KG007100, Pavir.1NG262400, Pavir.3KG226800, Pavir.9NG403100, Pavir.3NG041800, Pavir.2NG231600, Pavir.2KG427100, Pavir.J613500, Pavir.3KG229800, Pavir.5NG048000, Pavir.5KG435000, Pavir.1NG340800, Pavir.5KG478100, Pavir.6KG039400, Pavir.9NG596100, Pavir.3NG257300, Pavir.6KG166500, Pavir.4KG070600, Pavir.2NG278100, Pavir.5KG767600, Pavir.1KG529100, Pavir.7KG016300,
Pavir.6NG181900, Pavir.J159200, Pavir.2NG008300, Pavir.7NG140700, Pavir.4NG090800, Pavir.6NG115900, Pavir.7KG393700, Pavir.3KG279900, Pavir.7NG172500, Pavir.3KG443400, Pavir.J559800, Pavir.7KG164800, Pavir.9NG397000, Pavir.5KG306800, Pavir.4NG045300, Pavir.1KG550900, Pavir.4KG013000, Pavir.6KG041900, Pavir.1NG131500, Pavir.7NG111000, Pavir.J488800, Pavir.1NG010400, Pavir.3KG160000, Pavir.4KG389200, Pavir.5KG729400,
Pavir.7KG307800, Pavir.7KG417700, Pavir.5KG714800, Pavir.2NG638700, Pavir.4NG320000, Pavir.4KG407300, Pavir.7KG431600, Pavir.J127900, Pavir.9NG452700, Pavir.4KG304800, Pavir.6NG205100, Pavir.2KG161200, Pavir.7KG003100, Pavir.8KG255300, Pavir.3KG454800, Pavir.7KG322100, Pavir.9NG564700, Pavir.6NG057900, Pavir.1NG047500, Pavir.5NG257800, Pavir.J763100, Pavir.9KG323500, Pavir.4NG016900, Pavir.9KG015600, Pavir.J473200,
Pavir.1KG080300, Pavir.1NG116100, Pavir.2NG372900, Pavir.6NG340300, Pavir.7NG309800, Pavir.5NG381700, Pavir.5NG384400, Pavir.4KG094200, Pavir.9NG092100, Pavir.4NG099200, Pavir.2NG245300, Pavir.1KG070700, Pavir.9KG440800, Pavir.1NG057300, Pavir.3KG405200, Pavir.7KG013300, Pavir.7KG184400, Pavir.5NG229800, Pavir.1KG448100, Pavir.3KG156800, Pavir.9KG432400, Pavir.1NG166300, Pavir.1NG096600, Pavir.4NG031500, Pavir.9KG203000,
Pavir.5KG361200, Pavir.3NG176100, Pavir.9KG537500, Pavir.3KG453100, Pavir.5KG717300, Pavir.4KG151900, Pavir.6KG011500, Pavir.J619200, Pavir.9NG320400, Pavir.3KG012900, Pavir.5NG332100, Pavir.6KG049200, Pavir.5KG547400, Pavir.4NG212200, Pavir.J636100, Pavir.1KG334600, Pavir.5NG374500, Pavir.6NG124900, Pavir.9KG392900, Pavir.6NG335900, Pavir.4NG237900, Pavir.9NG648100, Pavir.2NG402400, Pavir.J559700, Pavir.1NG083600,
Pavir.5KG085400, Pavir.5KG048700, Pavir.1KG347300, Pavir.9KG232300, Pavir.7KG373300, Pavir.J478900, Pavir.3KG535500, Pavir.2NG545100, Pavir.9KG635800, Pavir.6NG230500, Pavir.8KG368100, Pavir.J228000, Pavir.8KG133500, Pavir.3KG555700, Pavir.J147300, Pavir.1NG124800, Pavir.5KG045900, Pavir.5KG628800, Pavir.2KG133800, Pavir.6KG087400, Pavir.9KG222800, Pavir.7NG423800, Pavir.J384100, Pavir.6NG203700, Pavir.9NG670800,
Pavir.1NG250900, Pavir.2KG532100, Pavir.7NG404000, Pavir.9KG136900, Pavir.2NG385000, Pavir.7KG434200, Pavir.2NG522400, Pavir.7KG393400, Pavir.4NG083200, Pavir.6KG338900, Pavir.5KG502500, Pavir.4NG318400, Pavir.7NG356100, Pavir.7KG217400, Pavir.7KG212100, Pavir.4KG074400, Pavir.3KG461600, Pavir.5KG601000, Pavir.2KG477200, Pavir.5NG217400, Pavir.J786000, Pavir.6NG181600, Pavir.4NG284900, Pavir.J601700, Pavir.J417000,
Pavir.1NG032300, Pavir.8NG269300, Pavir.2KG502200, Pavir.9KG300700, Pavir.4NG218100, Pavir.9NG466300, Pavir.7KG364100, Pavir.5NG593500, Pavir.9NG766600, Pavir.4NG038400, Pavir.J505100, Pavir.3NG115500, Pavir.2NG554000, Pavir.5KG343400, Pavir.1KG171300, Pavir.3KG122100, Pavir.4KG370500, Pavir.5NG021000, Pavir.2NG403400, Pavir.9NG593800, Pavir.6KG256900, Pavir.1NG316400, Pavir.3KG192900, Pavir.J651600, Pavir.4KG056800,
Pavir.3NG112400, Pavir.1NG342800, Pavir.4NG242400, Pavir.9NG402400, Pavir.1NG551700, Pavir.4NG093300, Pavir.3KG451100, Pavir.8KG251800, Pavir.J397600, Pavir.1KG114300, Pavir.9NG124600, Pavir.J329000, Pavir.1NG166900, Pavir.4KG320400, Pavir.7NG342500, Pavir.J135100, Pavir.2KG033000, Pavir.5KG555000, Pavir.5NG157000, Pavir.8NG262100, Pavir.8NG116900, Pavir.7NG330200, Pavir.7KG281100, Pavir.6NG163200, Pavir.2KG019600,
Pavir.9NG005100, Pavir.9KG375000, Pavir.1NG094100, Pavir.1KG053400, Pavir.7NG345400, Pavir.6KG118000, Pavir.5KG577500, Pavir.4KG081500, Pavir.6NG355200, Pavir.J179500, Pavir.4KG082200, Pavir.9NG670700, Pavir.3KG251400, Pavir.8KG365000, Pavir.9NG542000, Pavir.5KG603000, Pavir.2KG541400, Pavir.6NG296600, Pavir.1KG039700, Pavir.9KG105800, Pavir.5NG101000, Pavir.1KG415500, Pavir.J216600, Pavir.2KG245000, Pavir.1KG339000,
Pavir.2NG137900, Pavir.9KG264000, Pavir.2KG197800, Pavir.8KG078500, Pavir.7KG393500, Pavir.2KG228900, Pavir.J630600, Pavir.1KG508400, Pavir.6KG287400, Pavir.1NG047600, Pavir.9NG173900, Pavir.7KG368900, Pavir.3KG082600, Pavir.4NG044700, Pavir.9KG222100, Pavir.9NG718700, Pavir.7KG378900, Pavir.7KG038300, Pavir.5NG350300, Pavir.5NG587700, Pavir.1NG239800, Pavir.6KG267500, Pavir.7NG101000, Pavir.5NG309800, Pavir.9KG387100,
Pavir.J121500, Pavir.J397900, Pavir.2NG097800, Pavir.5KG302400, Pavir.1KG227600, Pavir.6KG151400, Pavir.1NG298300, Pavir.J288800, Pavir.1NG449700, Pavir.5KG513100, Pavir.J242600, Pavir.5KG038600, Pavir.4KG194500, Pavir.2NG466500, Pavir.9NG023600, Pavir.9NG616700, Pavir.5KG625800, Pavir.4KG306700, Pavir.9NG030200, Pavir.5NG599200, Pavir.1NG559500, Pavir.8NG245700, Pavir.J679400, Pavir.5NG171400, Pavir.1NG162600,
Pavir.8KG369000, Pavir.8KG128100, Pavir.2NG482200, Pavir.2NG521100, Pavir.1NG168200, Pavir.3KG121700, Pavir.2NG586700, Pavir.J733800, Pavir.6KG054800, Pavir.9NG592800, Pavir.9NG300900, Pavir.2NG608600, Pavir.3KG252500, Pavir.J055300, Pavir.8KG062300, Pavir.9KG227500, Pavir.9KG472400, Pavir.1NG130000, Pavir.7NG244800, Pavir.4KG141000, Pavir.1KG162800, Pavir.5KG666200, Pavir.4KG112400, Pavir.1KG531100, Pavir.9KG574700,
Pavir.3KG229600, Pavir.1KG101100, Pavir.4KG405300, Pavir.9NG712300, Pavir.6KG246000, Pavir.5KG658400, Pavir.3KG514200, Pavir.5NG355400, Pavir.7KG323400, Pavir.6KG315200, Pavir.9NG517500, Pavir.4NG176400, Pavir.1KG181300, Pavir.5NG186300, Pavir.2KG511000, Pavir.J758800, Pavir.9KG465600, Pavir.9NG435200, Pavir.6KG057700, Pavir.1NG435200, Pavir.2KG185700, Pavir.3KG473900, Pavir.8KG320900, Pavir.1KG185000, Pavir.9KG629500,
Pavir.7NG400200, Pavir.9NG136100, Pavir.6NG315900, Pavir.2KG170000, Pavir.6NG213200, Pavir.3KG283600, Pavir.6KG344800, Pavir.5KG528100, Pavir.7KG204900, Pavir.8NG209100, Pavir.2NG548400, Pavir.9KG353000, Pavir.9NG211300, Pavir.2NG177200, Pavir.J340300, Pavir.9NG709400, Pavir.6NG008500, Pavir.5KG663900, Pavir.J323400, Pavir.2KG148400, Pavir.8NG113400, Pavir.9KG289700, Pavir.3KG546800, Pavir.5NG123500, Pavir.4KG218200,
Pavir.6KG322100, Pavir.2NG207100, Pavir.5KG722600, Pavir.2KG452800, Pavir.8KG255000, Pavir.8KG277800, Pavir.1NG067100, Pavir.9NG077100, Pavir.9KG554400, Pavir.5KG211500, Pavir.8NG070900, Pavir.3KG412900, Pavir.8KG102100, Pavir.6KG382300, Pavir.9NG075600, Pavir.4NG083400, Pavir.9KG357900, Pavir.9KG149500, Pavir.J039800, Pavir.5KG125400, Pavir.9NG052100, Pavir.7NG351200, Pavir.3KG297400, Pavir.1NG536000, Pavir.9NG611400,
Pavir.1KG115000, Pavir.8NG352400, Pavir.2NG054600, Pavir.3KG135200, Pavir.7KG260000, Pavir.2KG353400, Pavir.5KG576400, Pavir.5NG470800, Pavir.1NG211700, Pavir.J385800, Pavir.2KG063400, Pavir.1KG414100, Pavir.4KG034900, Pavir.9NG490600, Pavir.9KG079600, Pavir.5KG656800, Pavir.1KG335600, Pavir.1KG294100, Pavir.9NG026100, Pavir.8NG268200, Pavir.5KG141400, Pavir.1KG022800, Pavir.3KG110000, Pavir.1KG446100, Pavir.7KG301600,
Pavir.9NG575300, Pavir.5KG659600, Pavir.J240000, Pavir.J399500, Pavir.8NG215500, Pavir.5NG161000, Pavir.8KG013700, Pavir.2KG136900, Pavir.3KG088700, Pavir.J574000, Pavir.4NG062000, Pavir.5NG549900, Pavir.9NG618500, Pavir.3KG462800, Pavir.5KG154000, Pavir.9KG558200, Pavir.7NG333800, Pavir.3KG308600, Pavir.9NG005900, Pavir.J734400, Pavir.3KG113400, Pavir.J569500, Pavir.2NG589600, Pavir.J150400, Pavir.3NG061400
